A KEGG organism pathway
Organism: Kwoniella dejecticola (Eukaryotes > Fungi > Basidiomycetes > Tremellomycetes)
Genes are placed on KEGG's reference pathway by orthology. The organism may not use every step.

Genes
I303_105098 (28969156): (RefSeq) uncharacterized protein [K02999; EC 2.7.7.6]
I303_107869 (28971571): DNA-directed RNA polymerase I subunit RPA12 [K03000]
I303_106824 (28972232): (RefSeq) uncharacterized protein [K03002; EC 2.7.7.6]
I303_100763 (28964464): DNA-directed RNA polymerase I subunit RPA43 [K03004]
I303_103875 (28967593): DNA-directed RNA polymerase I subunit RPA49 [K03005]
I303_105876 (28969597): (RefSeq) uncharacterized protein [K03006; EC 2.7.7.6]
I303_103968 (90830100): DNA-directed RNA polymerases I, II, and III subunit RPABC5 [K03007]
I303_103734 (28967450): DNA-directed RNA polymerase II subunit RPB11 [K03008]
I303_101587 (90830063): DNA-directed RNA polymerases I, II, and III subunit RPABC4 [K03009]
I303_105108 (28969146): (RefSeq) uncharacterized protein [K03010; EC 2.7.7.6]
I303_105667 (28969388): DNA-directed RNA polymerase II subunit RPB3 [K03011]
I303_107563 (28971272): DNA-directed RNA polymerase II subunit RPB4 [K03012]
I303_107760 (28971464): DNA-directed RNA polymerases I, II, and III subunit RPABC1 [K03013]
I303_108540 (28970835): DNA-directed RNA polymerases I, II, and III subunit RPABC2 [K03014]
I303_101581 (28965985): DNA-directed RNA polymerase II subunit RPB7 [K03015]
I303_107185 (28970285): DNA-directed RNA polymerases I, II, and III subunit RPABC3 [K03016]
I303_106551 (28971891): (RefSeq) uncharacterized protein [K03018; EC 2.7.7.6]
I303_106093 (28969811): DNA-directed RNA polymerase III subunit RPC11 [K03019]
I303_103877 (28967595): DNA-directed RNA polymerases I and III subunit RPAC2 [K03020]
I303_104870 (28967845): (RefSeq) uncharacterized protein [K03021; EC 2.7.7.6]
I303_102141 (28965417): DNA-directed RNA polymerase III subunit RPC8 [K03022]
I303_105665 (28969386): DNA-directed RNA polymerase III subunit RPC3 [K03023]
I303_102392 (28965168): DNA-directed RNA polymerase III subunit RPC7 [K03024]
I303_106811 (28972245): DNA-directed RNA polymerase III subunit RPC6 [K03025]
I303_108171 (28971202): DNA-directed RNA polymerase III subunit RPC4 [K03026]
I303_105132 (28969122): DNA-directed RNA polymerases I and III subunit RPAC1 [K03027]
I303_107678 (28971386): DNA-directed RNA polymerase III subunit RPC5 [K14721]

The pathway described above: RNA polymerase - Kwoniella dejecticola
KEGG pathway kdj03020
Class: Genetic Information Processing > Transcription
